Organism: Idiomarina loihiensis L2TR. Proteins placed by automatic annotation (unreviewed entries).

Member: pyruvate, water dikinase (EC 2.7.9.2). Genes: ppsA (IL1316, Q5QZ07)
  pyruvate + ATP + H2O = phosphoenolpyruvate + AMP + phosphate + 2 H(+) [RHEA:11364]

Pathway: gluconeogenesis (carbohydrate biosynthesis) in Idiomarina loihiensis L2TR.
